Organism: Carpinus fangiana
Source: MapMan bin assignment (PLAZA 5.0)

Genes assigned to this bin (26):
Cfa000560 Cfa000561 Cfa000562 Cfa004791 Cfa004960 Cfa005373 Cfa007090 Cfa007092 Cfa007093 Cfa007094 Cfa007096 Cfa007097 Cfa013533 Cfa013534 Cfa014117 Cfa014414 Cfa014692 Cfa014693 Cfa014694 Cfa015227 Cfa017848 Cfa017849 Cfa017893 Cfa018108 Cfa019347
Cfa019612

MapMan bin: Solute transport > channels > ligand-gated cation channel (GLR)
Identifier: 24.3.9
Parent bin: Solute transport > channels
